A KEGG organism pathway
Organism: Fragilariopsis cylindrus (Eukaryotes > Protists > Stramenopiles > Diatoms)
Projected from a reference pathway through KEGG orthologs, so not all of it need apply to this organism.
Only part of this genome's gene assignments is listed here.

Genes:
- FRACYDRAFT_210942: protein kinase A [K03083; EC 2.7.11.26]
- dsCyc9b (FRACYDRAFT_140762): G1/S-specific cyclin-D1 [K04503]
- ACTIN_3 (FRACYDRAFT_171145): Actin\/actin-like protein [K05692]
- ACTIN_1 (FRACYDRAFT_209894): Actin\/actin-like protein [K05692]
- ACTIN_2 (FRACYDRAFT_269912): Actin\/actin-like protein [K05692]

This pathway is Integrin signaling - Fragilariopsis cylindrus.
KEGG pathway fcy04518
